EMBL GEMs Selenihalanaerobacter shriftii ATCC BAA 73: Transport, Outer Membrane
Organism: Selenihalanaerobacter shriftii ATCC BAA 73
10 reactions and 2 genes.
The model file names no subsystems; reactions are grouped by the subsystem or pathway that their identifiers have in BiGG, VMH, KEGG or MetaCyc, so a group may be only a fragment of its pathway.

1. 4-Hydroxybenzoate transport (extracellular) (4HBZtex)
   4-Hydroxybenzoate [extracellular space] <-> 4-Hydroxybenzoate [periplasm]
   Genes: WP_078809899.1

2. Arsenate transporter (extracellular to periplasm) (ASO4tex)
   Arsenate [extracellular space] <-> Arsenate [periplasm]
   Genes: WP_078809899.1

3. Fe-enterobactin transport via ton system (extracellular) (FEENTERtonex)
   Fe-enterobactin [extracellular space] + H+ [periplasm] -> H+ [cytosol] + Fe-enterobactin [periplasm]

4. Guanine transport via diffusion (extracellular to periplasm) (GUAtex)
   Guanine [extracellular space] <-> Guanine [periplasm]
   Genes: WP_078809899.1

5. 4-hydroxyphenylacetate transport via diffusion (extracellular to periplasm) (HPAtex)
   4-Hydroxyphenylacetate [extracellular space] <-> 4-Hydroxyphenylacetate [periplasm]

6. KDO(2)-lipid IV A transport via vector (periplasm to extracellular) (K2L4Atex)
   KDO(2)-lipid IV(A) [periplasm] -> KDO(2)-lipid IV(A) [extracellular space]

7. Nitrogen exchange, diffusion (extra-organism to periplasm) (N2tex)
   Nitrogen [extracellular space] <-> Nitrogen [periplasm]
   Genes: WP_078809899.1

8. Oxalate:Formate antiporter (extracellular to periplasm) (OXFOtex)
   Oxalate [extracellular space] <-> Oxalate [periplasm]
   Genes: WP_078809899.1

9. Protoheme transport irreversible out via diffusion (periplasm to extracellular) (PHEMEtiex)
   Protoheme [periplasm] -> Protoheme [extracellular space]

10. Toluene  outer membrane porin transport (TOLtex)
   Toluene [extracellular space] <-> Toluene [periplasm]
   Genes: WP_078809842.1 or WP_078809899.1